EMBL GEMs Listeria weihenstephanensis FSL R9 0317: Purine and Pyrimidine Biosynthesis
Organism: Listeria weihenstephanensis FSL R9 0317
17 reactions and 16 genes.
The model file names no subsystems; reactions are grouped by the subsystem or pathway that their identifiers have in BiGG, VMH, KEGG or MetaCyc, so a group may be only a fragment of its pathway.

- L-Aspartate + GTP + IMP => N6-(1,2-Dicarboxyethyl)-AMP + GDP + 2 H+ + Phosphate in the cytosol. Adenylosuccinate synthase (EC 6.3.4.4), encoded by WP_036061244.1.
- N6-(1,2-Dicarboxyethyl)-AMP <=> AMP + Fumarate in the cytosol. Adenylsuccinate lyase (EC 4.3.2.2), encoded by WP_036061607.1.
- (S)-2-[5-Amino-1-(5-phospho-D-ribosyl)imidazole-4-carboxamido]succinate <=> 5-Amino-1-(5-Phospho-D-ribosyl)imidazole-4-carboxamide + Fumarate in the cytosol. Adenylosuccinate lyase (EC 4.3.2.2), encoded by WP_036061607.1.
- 10-Formyltetrahydrofolate + 5-Amino-1-(5-Phospho-D-ribosyl)imidazole-4-carboxamide <=> 5-Formamido-1-(5-phospho-D-ribosyl)imidazole-4-carboxamide + 5,6,7,8-Tetrahydrofolate in the cytosol. Phosphoribosylaminoimidazolecarboxamide formyltransferase (EC 2.1.2.3), no gene assigned.
- 10-Formyltetrahydrofolate + N1-(5-Phospho-D-ribosyl)glycinamide <=> N2-Formyl-N1-(5-phospho-D-ribosyl)glycinamide + H+ + 5,6,7,8-Tetrahydrofolate in the cytosol. Phosphoribosylglycinamide formyltransferase (EC 2.1.2.2), encoded by WP_036061617.1.
- L-Aspartate + Carbamoyl phosphate => N-Carbamoyl-L-aspartate + H+ + Phosphate in the cytosol. Aspartate carbamoyltransferase (EC 2.1.3.2), encoded by WP_036060049.1.
- (S)-Dihydroorotate + H2O <=> N-Carbamoyl-L-aspartate + H+ in the cytosol. Dihydroorotase (EC 3.5.2.3), encoded by WP_036060050.1.
- ATP + L-Glutamine + H2O + UTP => ADP + CTP + L-Glutamate + 2 H+ + Phosphate in the cytosol. CTP synthase (glutamine) (EC 6.3.4.2), encoded by WP_036060373.1.
- (S)-Dihydroorotate + O2 => Hydrogen peroxide + Orotate in the cytosol. Dihydoorotic acid dehydrogenase  irreversible (EC 1.3.99.11), encoded by WP_036060053.1 and WP_036060169.1.
- Orotidine 5'-phosphate + Diphosphate <=> Orotate + 5-Phospho-alpha-D-ribose 1-diphosphate in the cytosol. Orotate phosphoribosyltransferase (EC 2.4.2.10), encoded by WP_036060055.1.
- L-Glutamine + H2O + 5-Phospho-alpha-D-ribose 1-diphosphate => L-Glutamate + Diphosphate + 5-Phospho-beta-D-ribosylamine in the cytosol. Glutamine phosphoribosyldiphosphate amidotransferase (EC 2.4.2.14), encoded by WP_036061614.1.
- ATP + Glycine + 5-Phospho-beta-D-ribosylamine <=> ADP + N1-(5-Phospho-D-ribosyl)glycinamide + H+ + Phosphate in the cytosol. Phosphoribosylglycinamide synthase (EC 6.3.4.13), no gene assigned.
- H2O + IMP + NAD+ => H+ + NADH + Xanthosine 5'-phosphate in the cytosol. IMP dehydrogenase (EC 1.1.1.205), encoded by WP_036060565.1 or WP_051493060.1.
- ATP + L-Glutamine + H2O + Xanthosine 5'-phosphate => AMP + L-Glutamate + GMP + 2 H+ + Diphosphate in the cytosol. GMP synthase (EC 6.3.5.2), encoded by WP_036063417.1.
- DATP + GMP <=> DADP + GDP in the cytosol. Guanylate kinase  GMPdATP (EC 2.7.4.8), encoded by WP_036060072.1.
- H+ + Orotidine 5'-phosphate => CO2 + UMP in the cytosol. Orotidine-5'-phosphate decarboxylase (EC 4.1.1.23), encoded by WP_036060054.1.
- 5-amino-1-(5-phospho-D-ribosyl)imidazole-4-carboxylate + L-Aspartate + ATP => (S)-2-[5-Amino-1-(5-phospho-D-ribosyl)imidazole-4-carboxamido]succinate + ADP + H+ + Phosphate in the cytosol. Phosphoribosylaminoimidazolesuccinocarboxamide synthase (EC 6.3.2.6), encoded by WP_051492988.1.